2592068.3 (emmamglass/ProbioticsAndWomensHealth): Taurine and hypotaurine metabolism
Organism: Tsukamurella conjunctivitidis
7 reactions and 9 genes.
The model file names no subsystems; reactions are grouped by the subsystem or pathway that their identifiers have in BiGG, VMH, KEGG or MetaCyc, so a group may be only a fragment of its pathway.
Identifiers like tsm:ASU32_21445 are KEGG genes, often of other species, which seem to stand in for this genome's matching genes.

1. Acetyl-Coa:Phosphate Acetyltransferase (rxn34298_c), EC 2.3.1.8
   Phosphate + Acetyl-CoA ⇌ Acetylphosphate + CoA  (cytosol)
   Genes: tsm:ASU32_21445

2. Acetate Kinase (Ec:2.7.2.1) (rxn34299_c), EC 2.7.2.15
   ATP + Acetate ⇌ ADP + Acetylphosphate  (cytosol)
   Genes: tsm:ASU32_21440

3. 3-Sulfino-L-alanine carboxy-lyase (rxn01784_c), EC 4.1.1.15, 4.1.1.29
   H+ + 3-Sulfinoalanine → Hypotaurine + CO2  (cytosol)
   Genes: tpr:Tpau_1616

4. 3-Sulfo-L-Alanine Carboxy-Lyase (Taurine-Forming) (rxn01231_c), EC 4.1.1.-, 4.1.1.15, 4.1.1.29
   H+ + L-Cysteate → Taurine + CO2  (cytosol)
   Genes: tpr:Tpau_1616

5. Taurine:2-oxoglutarate aminotransferase (rxn01233_c), EC 2.6.1.55
   2-Oxoglutarate + Taurine ⇌ Sulfoacetaldehyde + L-Glutamate  (cytosol)
   Genes: tsm:ASU32_02415 or tpr:Tpau_0841

6. (5-L-Glutamyl)-Peptide:Taurine 5-Glutamyltransferase (rxn06025_c), EC 2.3.2.2
   (5-L-Glutamyl)-peptide + Taurine ⇌ 5-Glutamyl-taurine + Peptide  (cytosol)
   Genes: apn:Asphe3_10950 or amd:AMED_0106 or tsm:ASU32_14035

7. Taurine, 2-oxoglutarate:O2 oxidoreductase (sulfite-forming) (rxn03630_c), EC 1.14.11.17
   O2 + 2-Oxoglutarate + Taurine → Aminoacetaldehyde + CO2 + Succinate + Sulfite  (cytosol)
   Genes: acc:BDGL_001190

Genes: tsm:ASU32_21445, tpr:Tpau_1616, tsm:ASU32_02415, tpr:Tpau_0841, tsm:ASU32_21440, apn:Asphe3_10950, amd:AMED_0106, tsm:ASU32_14035, acc:BDGL_001190